L-proline degradation into L-glutamate in Phocicoccus schoeneichii

Class: Amino-acid degradation. Proteins placed by automatic annotation (unreviewed entries).

Sub-pathway: L-glutamate from L-proline
Step 1 of 2: proline dehydrogenase (EC 1.5.5.2). Genes: fadM (JEOSCH030_01495, A0A6V7RLD9)
  L-proline + a quinone = (S)-1-pyrroline-5-carboxylate + a quinol + H(+) [RHEA:23784]
